A KEGG organism pathway
Organism: Corynebacterium silvaticum (Prokaryotes > Bacteria > Actinomycetota > Corynebacterium)
The steps and any description are KEGG's general ones. This genome's genes are matched to them by orthology.

[Interactions and regulation (reference wiring, genes placed by orthology)]
CBE74_09620 [MMAB] activates Cob(II)alamin by binding.
Cobamide coenzyme activates CBE74_06400 [MUT]/CBE74_06405 [MUT].
Cobamide coenzyme binds CBE74_06395 [MMAA].
CBE74_06395 [MMAA] binds CBE74_06400 [MUT]/CBE74_06405 [MUT].

[Genes]
CBE74_09620: ATP:cob(I)alamin adenosyltransferase [K00798; EC 2.5.1.17]
CBE74_06395: methylmalonyl Co-A mutase-associated GTPase MeaB [K07588; EC 3.6.5.-]
CBE74_06400: methylmalonyl-CoA mutase [K01847; EC 5.4.99.2]
CBE74_06405: methylmalonyl-CoA mutase [K01847; EC 5.4.99.2]
CBE74_06310: methionine synthase [K00548; EC 2.1.1.13]

This pathway is Cobalamin transport and metabolism - Corynebacterium silvaticum.
KEGG pathway csil04980
Class: Organismal Systems > Digestive system
